# Mesomycoplasma hyopneumoniae 11.1A

Carbohydrate-active enzymes of this genome, by CAZy family (locus or protein name [GenBank protein]).
Taxonomy ID: 2099
Lineage: cellular organisms; Bacteria; Bacillati; Mycoplasmatota; Mycoplasmoidales; Metamycoplasmataceae; Mesomycoplasma
Glycoside Hydrolases (GH) in 1 proteins; Carbohydrate Esterases (CE) in 1 proteins; Carbohydrate-Binding Modules (CBM) in 1 proteins

CE9
  NB623_03230 [XKK67739.1]
CBM48+GH13
  NB623_03320 [XKK67756.1]